Organism: Microvirgula aerodenitrificans. Proteins placed by automatic annotation (unreviewed entries).

Member: molybdopterin synthase (EC 2.8.1.12). Genes: DAI18_06375 (A0A2S0P8Q6)
  2 [molybdopterin-synthase sulfur-carrier protein]-C-terminal-Gly-aminoethanethioate + cyclic pyranopterin phosphate + H2O = molybdopterin + 2 [molybdopterin-synthase sulfur-carrier protein]-C-terminal Gly-Gly + 2 H(+) [RHEA:26333]
Member: molybdopterin adenylyltransferase (EC 2.7.7.75). Genes: DAI18_16565 (A0A2S0PDR4)
  molybdopterin + ATP + H(+) = adenylyl-molybdopterin + diphosphate [RHEA:31331]
Member: molybdopterin molybdotransferase (EC 2.10.1.1). Genes: DAI18_00895 (A0A2U3TH81)
  adenylyl-molybdopterin + molybdate = Mo-molybdopterin + AMP + H(+) [RHEA:35047]
Member: GTP 3',8-cyclase (EC 4.1.99.22). Genes: moaA (DAI18_09655, A0A2S0PA93)
  GTP + AH2 + S-adenosyl-L-methionine = (8S)-3',8-cyclo-7,8-dihydroguanosine 5'-triphosphate + 5'-deoxyadenosine + L-methionine + A + H(+) [RHEA:49576]
Member: cyclic pyranopterin monophosphate synthase (EC 4.6.1.17). Genes: moaC (DAI18_05165, A0A2S0P836)
  (8S)-3',8-cyclo-7,8-dihydroguanosine 5'-triphosphate = cyclic pyranopterin phosphate + diphosphate [RHEA:49580]
Other members. Genes: moaD (DAI18_06370, A0A2S0P8I1)

Pathway: molybdopterin biosynthesis (cofactor biosynthesis) in Microvirgula aerodenitrificans.
